MapMan bin: RNA processing > RNA chaperone activities > RNA chaperone (CSP)
Species: Setaria viridis
Database: MapMan bin assignment (PLAZA 5.0)
Identifier: 16.7.1
Parent bin: RNA processing > RNA chaperone activities

Genes assigned to this bin (2):
- LOC117862568 (glycine-rich protein 2)
- LOC117866286 (cold shock domain-containing protein 4)
